EIF5A hypusination in Elsinoe batatas

Class: Protein modification. Proteins placed by automatic annotation (unreviewed entries).

Member: deoxyhypusine monooxygenase (EC 1.14.99.29). Genes: LIA1 (KVT40_002554, A0A8K0L565)
  [eIF5A protein]-deoxyhypusine + AH2 + O2 = [eIF5A protein]-hypusine + A + H2O [RHEA:14101]
